One subsystem of Path2Models BMID000000140942, a genome-scale metabolic model of Ostreococcus tauri: 16 reactions and 10 genes.
The model assigns no subsystems; reactions are grouped by the KEGG pathway of their KEGG reaction, so a group may be only a fragment of its pathway. Arrows are two-way because the pipeline did not curate directions.

- 2 H(+) + 5-dehydroavenasterol <=> avenasterol in the intracellular. R07486 (EC 1.14.21.6, 1.3.3.-), encoded by OT_ostta05g00930.
- 2 H2O + cholesta-5,7-dien-3beta-ol + NAD(+) <=> H(+) + NADH(2-) + dioxygen + 5alpha-cholest-7-en-3beta-ol in the intracellular. 5alpha-cholest-7-en-3beta-ol, NADH:oxygen 5-oxidoreductase (EC 1.14.21.6), encoded by OT_ostta05g00930.
- 2 H2O + NADP(+) + cholesta-5,7-dien-3beta-ol <=> H(+) + dioxygen + NADPH + 5alpha-cholest-7-en-3beta-ol in the intracellular. 5alpha-cholest-7-en-3beta-ol, NADPH:oxygen 5-oxidoreductase (EC 1.14.21.6, 1.3.3.2), encoded by OT_ostta05g00930.
- 4 H2O + formate + 3 NADP(+) + 4α-methyl-5α-ergosta-8,14,24(28)-trien-3β-ol <=> 2 H(+) + obtusifoliol + 3 dioxygen + 3 NADPH in the intracellular. sterol,NADPH:oxygen oxidoreductase (14-methyl cleaving) (EC 1.14.13.70), encoded by OT_ostta11g01340.
- cycloeucalenol <=> obtusifoliol in the intracellular. Cycloeucalenol lyase (cyclopropane-decyclizing) (EC 5.5.1.9), encoded by OT_ostta04g04690.
- 4 H2O + 4α-carboxy-4β-methyl-5α-cholesta-8,24-dien-3β-ol + 3 NADP(+) <=> 2 H(+) + 3 dioxygen + 3 NADPH + 14-demethyllanosterol in the intracellular. R07509 (EC 1.14.13.72), encoded by OT_ostta05g04410.
- 2 H(+) + 3 dioxygen + lanosterol + 3 NADPH <=> 4,4-dimethyl-5alpha-cholesta-8,14,24-trien-3beta-ol + 4 H2O + formate + 3 NADP(+) in the intracellular. Lanosterol,NADPH:oxygen oxidoreductase (14-methyl cleaving) (EC 1.14.13.70), encoded by OT_ostta11g01340.
- H(+) + ergosta-5,7,24(28)-trien-3beta-ol + NADPH <=> NADP(+) + episterol in the intracellular. 5alpha-cholest-7-en-3beta-ol, NAD(P)H:oxygen 5-oxidoreductase (EC 1.14.21.6), encoded by OT_ostta05g00930.
- episterol <=> ergosta-5,7,24(28)-trien-3beta-ol in the intracellular. R07491 (EC 1.14.21.6), encoded by OT_ostta05g00930.
- H(+) + presqualene diphosphate + NADPH <=> diphosphate(3-) + squalene + NADP(+) in the intracellular. presqualene-diphosphate diphosphate-lyase (reducing, squalene-forming) (EC 1.3.1.-, 1.3.1.96, 2.5.1.21), encoded by OT_ostta04g02080.
- H(+) + squalene + dioxygen + NADPH <=> (S)-2,3-epoxysqualene + H2O + NADP(+) in the intracellular. squalene,NADPH:oxygen oxidoreductase (2,3-epoxidizing) (EC 1.14.13.132, 1.14.99.7), encoded by OT_ostta08g03180.
- (S)-2,3-epoxysqualene <=> cycloartenol in the intracellular. (S)-2,3-Epoxysqualene mutase (cyclizing, cycloartenol-forming) (EC 5.4.99.8), encoded by OT_ostta03g00880.
- H(+) + S-adenosyl-L-homocysteine + 24-methylenecycloartanol <=> cycloartenol + S-adenosyl-L-methionine in the intracellular. R07481 (EC 2.1.1.41), encoded by OT_ostta03g03830.
- H(+) + fecosterol + S-adenosyl-L-homocysteine <=> S-adenosyl-L-methionine + zymosterol in the intracellular. S-Adenosyl-L-methionine:zymosterol C-methyltransferase (EC 2.1.1.41), encoded by OT_ostta03g03830.
- 2 Farnesyl diphosphate <=> diphosphate(3-) + presqualene diphosphate in the intracellular. farnesyl-diphosphate:farnesyl-diphosphate farnesyltransferase (EC 2.5.1.-, 2.5.1.103, 2.5.1.21, 2.5.1.96), encoded by OT_ostta04g02080.
- H2O + cholesterol ester <=> cholesterol + fatty acid anion in the intracellular. cholesterol ester acylhydrolase (EC 3.1.1.13), encoded by OT_ostta06g03200 or OT_ostta17g02080.

Genes: OT_ostta05g00930, OT_ostta03g00880, OT_ostta04g04690, OT_ostta11g01340, OT_ostta03g03830, OT_ostta05g04410, OT_ostta06g03200, OT_ostta17g02080, OT_ostta04g02080, OT_ostta08g03180

Subsystem: Steroid biosynthesis